Pathway: Carbapenem biosynthesis - Mycolicibacter heraklionensis
KEGG pathway mher00332
Organism: Mycolicibacter heraklionensis (Prokaryotes > Bacteria > Actinomycetota > Mycolicibacter)
Genes are placed on KEGG's reference pathway by orthology. The organism may not use every step.
Class: Metabolism > Biosynthesis of other secondary metabolites

[Reactions]
  L-Glutamate => L-Glutamyl 5-phosphate. ATP + L-Glutamate <=> ADP + L-Glutamyl 5-phosphate (R00239, EC 2.7.2.11). Catalysed by glutamate 5-kinase: proB (K3U94_08045).
  L-Glutamyl 5-phosphate => L-Glutamate 5-semialdehyde. L-Glutamate 5-semialdehyde + Orthophosphate + NADP+ <=> L-Glutamyl 5-phosphate + NADPH + H+ (R03313, EC 1.2.1.41). Catalysed by glutamate-5-semialdehyde dehydrogenase: K3U94_08115.
